Organism: Polynucleobacter cosmopolitanus. Proteins placed by automatic annotation (unreviewed entries).

Sub-pathway: D-alanine from L-alanine
Step 1 of 1: alanine racemase (EC 5.1.1.1). Genes: alr (AOC33_05690, A0A229FTM2)
  L-alanine = D-alanine [RHEA:20249]

Pathway: D-alanine biosynthesis (amino-acid biosynthesis) in Polynucleobacter cosmopolitanus.
